L-aspartate degradation II

Organism: Cucumis sativus
Source: CucumberCyc enzyme list, placed on PMN pathways by enzyme name (computationally predicted pathway/genome database)

Identifier: MALATE-ASPARTATE-SHUTTLE-PWY
Pathway class: Generation of Precursor Metabolites and Energy
Evidence in the reference record: computational

Summary (from the reference record of this pathway):
In this eukaryotic route of aspartate degradation, aspartate is converted to malate as part of the reversible malate-aspartate shuttle. This pathway spans the mitochondrial and cytoplasmic spaces, transferring reducing equivalents across the mitochondrial membrane. It is one of several shuttle mechanisms used to transfer electrons from cytosolic NADH produced by glycolysis into the mitochondrion, because NADH itself cannot cross the inner mitochondrial membrane. Inside the mitochondrion, NADH can be oxidized by the electron transport chain to produce ATP.

In the cytosolic reactions of this shuttle shown here, oxaloacetate produced by transamination of aspartate is reduced to malate by electrons from NADH. Malate is transported into the mitochondrial matrix via the malate-α-ketoglutarate carrier. There, malate is oxidized by NAD+ back to oxaloacetate, forming NADH. Mitochondrial oxaloacetate (which also does not readily cross the inner mitochondrial membrane) is transaminated to aspartate, which can be transported back to the cytosol via the glutamate-aspartate carrier. In the cytosol, oxaloacetate is regenerated by transamination of aspartate. Because this shuttle is reversible, electrons from NADH are brought into the mitochondrion when the NADH/NAD+ ratio is higher in the cytosol than in the mitochondrial matrix. The malate-aspartate shuttle yields approximately 3 molecules of ATP per molecule of cytosolic NADH [Voet04].

In mammals, this shuttle is found in liver, heart and kidney. The malate-aspartate shuttle may be present in fungi [PMID 14622413]. In plants, however, a malate/oxaloacetate shuttle has been described [PMID 14671011].

In another route of aspartate degradation in eukaryotes and prokaryotes, aspartate is converted to the corresponding keto acid, oxaloacetate (a TCA cycle I (prokaryotic) intermediate), by the transamination reaction shown here (see pathway L-aspartate degradation I). This reversible reaction also biosynthesizes aspartate (see pathway L-aspartate biosynthesis). In addition, aspartate is a precursor for many other compounds including lysine, threonine, methionine and NAD+ (see aspartate superpathway and pathway L-aspartate biosynthesis). In mammals and most land vertebrates, aspartate can also be degraded by entering the urea cycle at the point of citrulline, and is ultimately converted to fumarate (see pathway urea cycle). In prokaryotes, aspartate can be degraded to fumarate by aspartate ammonia-lyase (see pathway L-glutamate degradation II).

Reaction steps:
1. L-aspartate + 2-oxoglutarate <=> oxaloacetate + L-glutamate (EC 2.6.1.1; ASPAMINOTRANS-RXN)
   enzyme: aspartate transaminase, encoded by Cucsa.311430, Cucsa.207620, Cucsa.130390, Cucsa.251350, Cucsa.162690, Cucsa.097510
2. oxaloacetate + NADH + H+ <=> (S)-malate + NAD+ (EC 1.1.1.37; MALATE-DEH-RXN)
   enzyme: malate dehydrogenase, encoded by Cucsa.197720, Cucsa.308780, Cucsa.246940, Cucsa.161140, Cucsa.383610, Cucsa.256990, Cucsa.259780, Cucsa.361060, Cucsa.363210, Cucsa.273480, Cucsa.278560, Cucsa.025280, Cucsa.103570, Cucsa.030190, Cucsa.288880

Genes (21): Cucsa.311430, Cucsa.207620, Cucsa.130390, Cucsa.251350, Cucsa.162690, Cucsa.097510, Cucsa.197720, Cucsa.308780, Cucsa.246940, Cucsa.161140, Cucsa.383610, Cucsa.256990, Cucsa.259780, Cucsa.361060, Cucsa.363210, Cucsa.273480, Cucsa.278560, Cucsa.025280, Cucsa.103570, Cucsa.030190, Cucsa.288880
